Organism: Bacteroides stercorirosoris. Proteins placed by automatic annotation (unreviewed entries).

Sub-pathway: D-alanine from L-alanine
Step 1 of 1: alanine racemase (EC 5.1.1.1). Genes: SAMN05444350_102207 (A0A1M6B6U9)
  L-alanine = D-alanine [RHEA:20249]

Pathway: D-alanine biosynthesis (amino-acid biosynthesis) in Bacteroides stercorirosoris.
